GMP biosynthesis in Azomonas agilis

Class: Purine metabolism. Proteins placed by automatic annotation (unreviewed entries).

Sub-pathway: GMP from XMP (L-Gln route)
Step 1 of 1: GMP synthase (glutamine-hydrolyzing) (EC 6.3.5.2). Genes: guaA (LX59_02483, A0A562I0I0)
  XMP + L-glutamine + ATP + H2O = GMP + L-glutamate + AMP + diphosphate + 2 H(+) [RHEA:11680]
